Organism: Elaeophora elaphi. Proteins placed by automatic annotation (unreviewed entries).

Other members. Genes: A0A0R3RW73

Pathway: GDP-L-fucose biosynthesis via de novo pathway (nucleotide-sugar biosynthesis) in Elaeophora elaphi.
